Pathway: Peroxisome - Shewanella avicenniae
KEGG pathway savi04146
Organism: Shewanella avicenniae (Prokaryotes > Bacteria > other Gammaproteobacteria > Shewanella)
Genes are placed on KEGG's reference pathway by orthology. The organism may not use every step.
Only part of this genome's gene assignments is listed here.
Class: Cellular Processes > Transport and catabolism

Genes:
* JYB87_10415: NADP-dependent isocitrate dehydrogenase [K00031; EC 1.1.1.42]
* JYB87_17090: alanine--glyoxylate aminotransferase family protein [K00830; EC 2.6.1.44, 2.6.1.45, 2.6.1.51]
* JYB87_14435: catalase [K03781; EC 1.11.1.6]
* sodB (JYB87_07890): superoxide dismutase, Fe-Mn family [K04564; EC 1.15.1.1]
